MapMan bin: Chromatin organisation > DNA methylation
Species: Brassica rapa
Database: MapMan bin assignment (PLAZA 5.0)
Identifier: 12.5
Parent bin: Chromatin organisation
Child terms with annotated genes: Chromatin organisation > DNA methylation > RNA-directed DNA methylation (RdDM) pathway (63); Chromatin organisation > DNA methylation > RNA-independent DNA methylation (21); Chromatin organisation > DNA methylation > ROS1-mediated DNA demethylation (12); Chromatin organisation > DNA methylation > cytosine methylation reader activities (11)

Chromatin organisation > DNA methylation > RNA-directed DNA methylation (RdDM) pathway (63):
- BraA02t09254Z
- BraA02t05621Z
- BraA04t18063Z
- BraA06t25613Z
- BraA07t30329Z
- BraA03t13708Z
- BraA09t38373Z
- BraA10t44829Z
- BraA10t43982Z
- BraA06t24301Z
- BraA05t21727Z
- BraA04t18064Z
- BraA09t39878Z
- BraA10t45232Z
- BraA05t20765Z
- BraA07t31168Z
- BraA08t35112Z
- BraA09t39027Z
- BraA03t13920Z
- BraA09t40174Z
- BraA04t17629Z
- BraA03t14633Z
- BraA09t36741Z
- BraA03t11106Z
- BraA06t26046Z
- BraA01t03678Z
- BraA02t05234Z
- BraA09t41484Z
- BraA01t00234Z
- BraA03t15483Z
- BraA08t33283Z
- BraA10t44466Z
- BraA09t41689Z
- BraA07t31459Z
- BraA05t20166Z
- BraA10t43971Z
- BraA01t00719Z
- BraA05t21487Z
- BraA05t20437Z
- BraA02t04827Z
- BraA10t44031Z
- BraA06t24929Z
- BraA06t24987Z
- BraA06t26381Z
- BraA01t01563Z
- BraA09t41330Z
- BraA10t43743Z
- BraA10t45163Z
- BraA06t25720Z
- BraA06t24364Z
- BraA10t44570Z
- BraA02t08244Z
- BraA07t30635Z
- BraA09t37220Z
- BraA07t29514Z
- BraA10t43970Z
- BraA09t41635Z
- BraA05t22491Z
- BraA03t10947Z
- BraA09t39457Z
- BraA05t21967Z
- BraA03t13436Z
- BraA03t09566Z

Chromatin organisation > DNA methylation > RNA-independent DNA methylation (21):
- BraA07t29446Z
- BraA07t30875Z
- BraA09t41110Z
- BraA09t36627Z
- BraA10t42726Z
- BraA09t36257Z
- BraA05t22201Z
- BraA03t09836Z
- BraA09t41140Z
- BraA10t44684Z
- BraA09t40977Z
- BraA10t42729Z
- BraA03t13065Z
- BraA09t42057Z
- BraA04t17374Z
- BraA02t06033Z
- BraA06t26107Z
- BraA06t26852Z
- BraA06t24002Z
- BraA06t26739Z
- BraA01t01051Z

Chromatin organisation > DNA methylation > ROS1-mediated DNA demethylation (12):
BraA05t22266Z BraA02t05763Z BraA01t02853Z BraA08t32456Z BraA07t29283Z BraA10t43786Z BraA03t10462Z BraA01t01772Z BraA01t00425Z BraA10t45198Z BraA08t33836Z BraA05t19888Z

Chromatin organisation > DNA methylation > cytosine methylation reader activities (11):
BraA01t02543Z, BraA01t03883Z, BraA02t05794Z, BraA03t10485Z, BraA04t15755Z, BraA05t22184Z, BraA08t32962Z, BraA08t35086Z, BraA09t40897Z, BraA09t41521Z, BraA10t43742Z
